Target: PIK3CA
Organism: Homo sapiens
Evidence: text mining, prediction, high-throughput screens or automatic expansion of pathway diagrams; not curated as such by hand
Identifier: P42336
Protein name: Phosphatidylinositol 4,5-bisphosphate 3-kinase catalytic subunit alpha isoform

Text-mined or predicted regulation:
NFKB1 complex induces transcription of PIK3CA [ExTRI; PMID 21659524]
NFKB1+NFKB2 complex induces transcription of PIK3CA [ExTRI; PMID 21659524]
NFKB1+REL complex induces transcription of PIK3CA [ExTRI; PMID 21659524]
NFKB1+RELA complex induces transcription of PIK3CA [ExTRI; PMID 21659524]
NFKB1+RELB complex induces transcription of PIK3CA [ExTRI; PMID 21659524]
NFKB2 complex induces transcription of PIK3CA [ExTRI; PMID 21659524]
NFKB2+REL complex induces transcription of PIK3CA [ExTRI; PMID 21659524]
NFKB2+RELA complex induces transcription of PIK3CA [ExTRI; PMID 21659524]
NFKB2+RELB complex induces transcription of PIK3CA [ExTRI; PMID 21659524]
REL complex induces transcription of PIK3CA [ExTRI; PMID 21659524]
RELA complex induces transcription of PIK3CA [ExTRI; PMID 21659524]
RELA+RELB complex induces transcription of PIK3CA [ExTRI; PMID 21659524]
RELB complex induces transcription of PIK3CA [ExTRI; PMID 21659524]
REL+RELA complex induces transcription of PIK3CA [ExTRI; PMID 21659524]
REL+RELB complex induces transcription of PIK3CA [ExTRI; PMID 21659524]
YBX1 (Y-box-binding protein 1) induces transcription of PIK3CA [ExTRI, GEREDB; PMID 19430491]
Transcription factors without a cited paper, each regulates transcription of PIK3CA: CEBPA, CTCF, E2F4, EGR1, ETS1, FOXP1, GATA3, SPI1, STAT1 [PAZAR, DoRothEA confidence D]; ESR1 [RegNetwork, TRED, DoRothEA confidence D]; FOXA1, GATA2 [ENCODE-proximal, PAZAR, DoRothEA confidence D]; FOXJ2 [HOCOMOCO, ReMap, DoRothEA confidence C]